EMBL GEMs Actinomadura flavalba DSM 45200: Nucleotide Salvage Pathway
Organism: Actinomadura flavalba DSM 45200
87 reactions and 62 genes.
The model file names no subsystems; reactions are grouped by the subsystem or pathway that their identifiers have in BiGG, VMH, KEGG or MetaCyc, so a group may be only a fragment of its pathway.

- Adenosine + H+ + H2O -> Inosine + Ammonium in the cytosol. Adenosine deaminase (EC 3.5.4.4), encoded by WP_018653568.1 or WP_018654667.1.
- Inosine + Phosphate <-> Hypoxanthine + Alpha-D-Ribose 1-phosphate in the cytosol. Purine-nucleoside phosphorylase (Inosine) (EC 2.4.2.15), encoded by WP_026313396.1.
- H2O + Hypoxanthine + NAD+ -> H+ + NADH + Xanthine in the cytosol. Hypoxanthine dehydrogenase (EC 1.17.1.4), encoded by WP_018657313.1 or WP_033424327.1.
- Phosphate + Xanthosine <-> Alpha-D-Ribose 1-phosphate + Xanthine in the cytosol. Purine-nucleoside phosphorylase (Xanthosine) (EC 2.4.2.1), encoded by WP_026313396.1.
- Adenosine + Phosphate <-> Adenine + Alpha-D-Ribose 1-phosphate in the cytosol. Purine-nucleoside phosphorylase (Adenosine) (EC 2.4.2.1), encoded by WP_026313396.1.
- Adenine + 5-Phospho-alpha-D-ribose 1-diphosphate -> AMP + Diphosphate in the cytosol. Adenine phosphoribosyltransferase (EC 2.4.2.8), encoded by WP_018658008.1.
- Deoxyadenosine + Phosphate <-> 2-Deoxy-D-ribose 1-phosphate + Adenine in the cytosol. Purine-nucleoside phosphorylase (Deoxyadenosine) (EC 2.4.2.1), encoded by WP_026313396.1.
- Deoxyguanosine + Phosphate <-> 2-Deoxy-D-ribose 1-phosphate + Guanine in the cytosol. Purine-nucleoside phosphorylase (Deoxyguanosine) (EC 2.4.2.4), encoded by WP_026313396.1.
- Deoxyinosine + Phosphate <-> 2-Deoxy-D-ribose 1-phosphate + Hypoxanthine in the cytosol. Purine-nucleoside phosphorylase (Deoxyinosine) (EC 2.4.2.4), encoded by WP_026313396.1.
- Phosphate + Thymidine <-> 2-Deoxy-D-ribose 1-phosphate + Thymine in the cytosol. Thymidine phosphorylase (EC 2.4.2.4), encoded by WP_018653578.1.
- Hypoxanthine + 5-Phospho-alpha-D-ribose 1-diphosphate -> IMP + Diphosphate in the cytosol. Hypoxanthine phosphoribosyltransferase (Hypoxanthine) (EC 2.4.2.8), encoded by WP_018654630.1 or WP_018658577.1.
- Guanine + H+ + H2O -> Ammonium + Xanthine in the cytosol. Guanine deaminase (EC 3.5.4.3), encoded by WP_033423915.1 or WP_033424328.1.
- H2O + NAD+ + Xanthine -> H+ + NADH + Urate in the cytosol. Xanthine dehydrogenase (EC 1.17.1.4), encoded by WP_018655308.1 or WP_018657313.1 or WP_033424327.1.
- 5-Phospho-alpha-D-ribose 1-diphosphate + Xanthine -> Diphosphate + Xanthosine 5'-phosphate in the cytosol. Xanthine phosphoribosyltransferase (EC 2.4.2.8), encoded by WP_018658577.1.
- Guanine + 5-Phospho-alpha-D-ribose 1-diphosphate -> GMP + Diphosphate in the cytosol. Guanine phosphoribosyltransferase (EC 2.4.2.8), encoded by WP_018654630.1 or WP_018658008.1 or WP_018658577.1.
- ATP + GMP <-> ADP + GDP in the cytosol. Guanylate kinase (GMP:ATP) (EC 2.7.4.8), encoded by WP_051109056.1.
- Guanosine + Phosphate <-> Guanine + Alpha-D-Ribose 1-phosphate in the cytosol. Purine-nucleoside phosphorylase (Guanosine) (EC 2.4.2.15), encoded by WP_026313396.1.
- AMP + ATP <-> 2 ADP in the cytosol. Adenylate kinase (EC 2.7.4.3), encoded by WP_018657573.1.
- AMP + GTP <-> ADP + GDP in the cytosol. Adentylate kinase (GTP) (EC 2.7.4.4), encoded by WP_018657573.1.
- ATP -> CAMP + Diphosphate in the cytosol. Adenylate cyclase (EC 4.6.1.1), encoded by WP_018654378.1 or WP_018656400.1 or WP_081639718.1 or (WP_018653802.1 and WP_018656610.1).
- CAMP + H2O -> AMP + H+ in the cytosol. 3',5'-cyclic-nucleotide phosphodiesterase (EC 3.1.4.53), encoded by WP_018657570.1.
- Adenosine + ATP -> ADP + AMP + H+ in the cytosol. Adenosine kinase (EC 2.7.1.74), encoded by WP_018654869.1 or WP_018657573.1.
- ADPribose + H2O -> AMP + 2 H+ + Alpha-D-Ribose 5-phosphate in the cytosol. ADPribose diphosphatase (EC 3.6.1.13), encoded by WP_018654448.1 or WP_018655923.1 or WP_018657391.1 or WP_081639844.1 or WP_081639876.1 or WP_081639994.1.
- 2 ATP + H+ -> P1,P4-Bis(5'-adenosyl) tetraphosphate + Diphosphate in the cytosol. Ap4A synthetase (EC 2.7.7), encoded by WP_026313585.1.
- P1,P4-Bis(5'-adenosyl) tetraphosphate + H2O -> 2 ADP + 2 H+ in the cytosol. Ap4A hydrolase (EC 3.6.1.41), encoded by WP_018656778.1 or WP_081639970.1.
- ATP + H+ + H2O -> ITP + Ammonium in the cytosol. ATP amine hydrolysis (spontaneous) (EC 3.5.4.18), spontaneous (no gene).
- AMP + ITP <-> ADP + IDP in the cytosol. Adentylate kinase (ITP), encoded by WP_018657573.1.
- H2O + ITP -> H+ + IDP + Phosphate in the cytosol. Nucleoside-triphosphatase (ITP) (EC 3.6.1.5), encoded by WP_018656332.1 or WP_026314224.1.
- H2O + ITP -> H+ + IMP + Diphosphate in the cytosol. Nucleoside triphosphate pyrophosphorylase (itp) (EC 3.6.1.8), encoded by WP_018653336.1 or WP_018655842.1.
- Cytosine + H+ + H2O -> Ammonium + Uracil in the cytosol. Cytosine deaminase (EC 3.5.4.1), encoded by WP_081639801.1.
- 5-Phospho-alpha-D-ribose 1-diphosphate + Uracil -> Diphosphate + UMP in the cytosol. Uracil phosphoribosyltransferase (EC 2.4.2.9), encoded by WP_018657349.1 or WP_026313484.1.
- ATP + UMP <-> ADP + UDP in the cytosol. UMP kinase (EC 2.7.4.4), encoded by WP_018657150.1 or WP_026313680.1.
- ATP + CMP <-> ADP + CDP in the cytosol. Cytidylate kinase (CMP) (EC 2.7.4.25), encoded by WP_018657150.1.
- ATP + CDP <-> ADP + CTP in the cytosol. Nucleoside-diphosphate kinase (ATP:CDP) (EC 2.7.4.6), encoded by WP_018658315.1.
- CTP + H2O -> CDP + H+ + Phosphate in the cytosol. Nucleoside-triphosphatase (CTP) (EC 3.6.1.5), encoded by WP_018656332.1 or WP_026314224.1.
- CDP + Reduced thioredoxin -> DCDP + H2O + Oxidized thioredoxin in the cytosol. Ribonucleoside-diphosphate reductase (CDP) (EC 1.17.4.1), encoded by WP_018654233.1 or WP_018656990.1 or WP_018657005.1.
- ATP + DCMP <-> ADP + DCDP in the cytosol. Cytidylate kinase (dCMP) (EC 2.7.4.25), encoded by WP_018657150.1.
- ATP + DCDP <-> ADP + DCTP in the cytosol. Nucleoside-diphosphate kinase (ATP:dCDP) (EC 2.7.4.6), encoded by WP_018658315.1.
- DCTP + H+ + H2O -> DUTP + Ammonium in the cytosol. DCTP deaminase (EC 3.5.4.13), encoded by WP_026313550.1.
- DUTP + H2O -> DUMP + H+ + Diphosphate in the cytosol. DUTP diphosphatase (EC 3.6.1.23), encoded by WP_018653336.1 or WP_018656801.1.
- DUMP + H2O -> Deoxyuridine + Phosphate in the cytosol. 5'-nucleotidase (dUMP) (EC 3.1.3.89), encoded by WP_018653829.1 or WP_081640055.1.
- ATP + Deoxyuridine -> ADP + DUMP + H+ in the cytosol. Deoxyuridine kinase (ATP:Deoxyuridine) (EC 2.7.1.21), no gene assigned.
- DUMP + 5,10-Methylenetetrahydrofolate -> 7,8-Dihydrofolate + DTMP in the cytosol. Thymidylate synthase (EC 2.1.1.45), encoded by WP_018656181.1.
- ATP + DTMP <-> ADP + DTDP in the cytosol. DTMP kinase (EC 2.7.4.9), encoded by WP_018653922.1.
- ATP + DTDP <-> ADP + DTTP in the cytosol. Nucleoside-diphosphate kinase (ATP:dTDP) (EC 2.7.4.6), encoded by WP_018658315.1.
- DTTP + H2O -> DTMP + H+ + Diphosphate in the cytosol. Nucleoside triphosphate pyrophosphorylase (dttp) (EC 3.6.1.19), encoded by WP_018653336.1.
- DTMP + H2O -> Phosphate + Thymidine in the cytosol. 5'-nucleotidase (dTMP) (EC 3.1.3.89), encoded by WP_018653829.1 or WP_081640055.1.
- ATP + DUDP <-> ADP + DUTP in the cytosol. Nucleoside-diphosphate kinase (ATP:dUDP) (EC 2.7.4.6), encoded by WP_018658315.1.
- DCTP + H2O -> DCMP + H+ + Diphosphate in the cytosol. Nucleoside triphosphate pyrophosphorylase (dctp) (EC 3.6.1.65), encoded by WP_018653336.1 or WP_018658192.1 or WP_081639876.1.
- CTP + H2O -> CMP + H+ + Diphosphate in the cytosol. Nucleoside triphosphate pyrophosphorylase (ctp) (EC 3.6.1.8), encoded by WP_018653336.1 or WP_018658192.1 or WP_081639876.1.
- Deoxyadenosine + H+ + H2O -> Deoxyinosine + Ammonium in the cytosol. Deoxyadenosine deaminase (EC 3.5.4.4), encoded by WP_018654667.1.
- 2 GTP -> 2 Diphosphate + Cyclic diguanosine monophosphate in the cytosol. Diguanylate cyclase, encoded by WP_018653218.1 or WP_018653718.1 or WP_018655359.1 or WP_018656337.1 or WP_018656816.1 or WP_026313702.1 or WP_051109163.1.
- GTP + 2 H2O -> GMP + 2 H+ + 2 Phosphate in the cytosol. GTP diphosphohydrolase (EC 3.6.1.5), encoded by WP_018658007.1.
- GTP + H+ + H2O -> Ammonium + XTP in the cytosol. GTP amine hydrolysis (spontaneous), spontaneous (no gene).
- H2O + XTP -> H+ + Diphosphate + Xanthosine 5'-phosphate in the cytosol. Nucleoside triphosphate pyrophosphorylase (xtp) (EC 3.6.1.66), encoded by WP_018655842.1.
- GTP -> 3',5'-Cyclic GMP + Diphosphate in the cytosol. Guanylate cyclase (EC 4.6.1.2), encoded by WP_018656400.1.
- 3',5'-Cyclic GMP + H2O -> GMP + H+ in the cytosol. 3',5'-cyclic-nucleotide phosphodiesterase (EC 3.1.4.35), encoded by WP_018657570.1.
- H2O + 5-Phosphoguanylyl(3->5)guanosine -> 2 GMP + H+ in the cytosol. Linear diguanylate phosphodiesterase, no gene assigned.
- ATP + GDP <-> ADP + GTP in the cytosol. Nucleoside-diphosphate kinase (ATP:GDP) (EC 2.7.4.6), encoded by WP_018658315.1.
- ATP + UDP <-> ADP + UTP in the cytosol. Nucleoside-diphosphate kinase (ATP:UDP) (EC 2.7.4.6), encoded by WP_018658315.1.
- H2O + UTP -> H+ + Diphosphate + UMP in the cytosol. Nucleoside triphosphate pyrophosphorylase (utp) (EC 3.6.1.8), encoded by WP_018653336.1.
- ATP + H+ + Nicotinate D-ribonucleotide <-> Deamino-NAD+ + Diphosphate in the cytosol. Nicotinate-nucleotide adenylyltransferase (EC 2.7.7.18), encoded by WP_051109153.1.
- H2O + Xanthosine 5'-phosphate -> Phosphate + Xanthosine in the periplasm. 5'-nucleotidase (XMP) (EC 3.1.3.5), encoded by WP_018653710.1.
- H2O + IMP -> Inosine + Phosphate in the periplasm. 5'-nucleotidase (IMP) (EC 3.1.3.5), encoded by WP_018653710.1.
- H2O + UMP -> Phosphate + Uridine in the periplasm. 5'-nucleotidase (UMP) (EC 3.1.3.5), encoded by WP_018653710.1.
- DCMP + H2O -> Deoxycytidine + Phosphate in the periplasm. 5'-nucleotidase (dCMP) (EC 3.1.3.89), encoded by WP_018653710.1.
- CMP + H2O -> Cytidine + Phosphate in the periplasm. 5'-nucleotidase (CMP) (EC 3.1.3.91), encoded by WP_018653710.1.
- DTMP + H2O -> Phosphate + Thymidine in the periplasm. 5'-nucleotidase (dTMP) (EC 3.1.3.89), encoded by WP_018653710.1.
- DAMP + H2O -> Deoxyadenosine + Phosphate in the periplasm. 5'-nucleotidase (dAMP) (EC 3.1.3.89), encoded by WP_018653710.1.
- AMP + H2O -> Adenosine + Phosphate in the periplasm. 5'-nucleotidase (AMP) (EC 3.1.3.5), encoded by WP_018653710.1.
- DGMP + H2O -> Deoxyguanosine + Phosphate in the periplasm. 5'-nucleotidase (dGMP) (EC 3.1.3.89), encoded by WP_018653710.1.
- GMP + H2O -> Guanosine + Phosphate in the periplasm. 5'-nucleotidase (GMP) (EC 3.1.3.5), encoded by WP_018653710.1.
- GTP + H2O -> GDP + H+ + Phosphate in the cytosol. Nucleoside-triphosphatase (GTP) (EC 3.6.5.6), encoded by WP_018656332.1 or WP_026314224.1.
- GTP + H2O -> GMP + H+ + Diphosphate in the cytosol. Nucleoside triphosphate pyrophosphorylase (gtp) (EC 3.6.1.8), encoded by WP_018653336.1 or WP_018658192.1.
- ATP + H2O -> AMP + H+ + Diphosphate in the cytosol. Nucleoside triphosphate pyrophosphorylase (atp) (EC 3.6.1.8), encoded by WP_018653336.1.
- GTP + H2O -> Guanosine + Inorganic triphosphate in the cytosol. Nucleoside triphosphate tripolyhydrolase, encoded by WP_018655011.1.
- ADP + Reduced thioredoxin -> DADP + H2O + Oxidized thioredoxin in the cytosol. Ribonucleoside-diphosphate reductase (ADP) (EC 1.17.4.1), encoded by WP_018654233.1 or WP_018656990.1 or WP_018657005.1.
- ATP + DAMP <-> ADP + DADP in the cytosol. Deoxyadenylate kinase (EC 2.7.4.3), encoded by WP_018654223.1 or WP_018657573.1.
- ATP + DADP <-> ADP + DATP in the cytosol. Nucleoside-diphosphate kinase (ATP:dADP) (EC 2.7.4.6), encoded by WP_018658315.1.
- DATP + H2O -> DAMP + H+ + Diphosphate in the cytosol. Nucleoside triphosphate pyrophosphorylase (datp) (EC 3.6.1.19), encoded by WP_018653336.1.
- GDP + Reduced thioredoxin -> DGDP + H2O + Oxidized thioredoxin in the cytosol. Ribonucleoside-diphosphate reductase (GDP) (EC 1.17.4.1), encoded by WP_018654233.1 or WP_018656990.1 or WP_018657005.1.
- ATP + DGMP <-> ADP + DGDP in the cytosol. Deoxyguanylate kinase (dGMP:ATP) (EC 2.7.4.8), encoded by WP_051109056.1.
- ATP + DGDP <-> ADP + DGTP in the cytosol. Nucleoside-diphosphate kinase (ATP:dGDP) (EC 2.7.4.6), encoded by WP_018658315.1.
- DGTP + H2O -> DGMP + H+ + Diphosphate in the cytosol. Nucleoside triphosphate pyrophosphorylase (dgtp) (EC 3.6.1.19), encoded by WP_018653336.1 or WP_018658192.1.
- DGTP + H2O -> Deoxyguanosine + Inorganic triphosphate in the cytosol. Nucleoside triphosphate tripolyhydrolase (EC 3.1.5.1), encoded by WP_018655011.1.
- Reduced thioredoxin + UDP -> DUDP + H2O + Oxidized thioredoxin in the cytosol. Ribonucleoside-diphosphate reductase (UDP) (EC 1.17.4.1), encoded by WP_018654233.1 or WP_018656990.1 or WP_018657005.1.
- GTP + Flavodoxin (reduced) - obsolete -> DGTP + H2O + Flavodoxin (oxidized) - obsolete in the cytosol. Ribonucleoside-triphosphate reductase (GTP) (flavodoxin), no gene assigned.